Pathway: C5-Branched dibasic acid metabolism - Pseudomonas tructae
KEGG pathway ptk00660
Organism: Pseudomonas tructae (Prokaryotes > Bacteria > other Gammaproteobacteria > Pseudomonas)
The steps and any description are KEGG's general ones. This genome's genes are matched to them by orthology.
Class: Metabolism > Carbohydrate metabolism

Isoleucine biosynthesis, pyruvate => 2-oxobutanoate (module M00535, partly present)
(1) Pyruvate => (R)-2-Methylmalate. Reaction R07399. No gene is listed for this step.
(2) (R)-2-Methylmalate <=> 2-Methylmaleate. (R)-2-Methylmalate <=> 2-Methylmaleate + H2O (R03896, EC 4.2.1.35). Catalysed by 3-isopropylmalate/(R)-2-methylmalate dehydratase large subunit: leuC (EXN22_19635); 3-isopropylmalate/(R)-2-methylmalate dehydratase small subunit: leuD (EXN22_19630).
(3) 2-Methylmaleate <=> D-erythro-3-Methylmalate. 2-Methylmaleate + H2O <=> D-erythro-3-Methylmalate (R03898, EC 4.2.1.35). Catalysed by 3-isopropylmalate/(R)-2-methylmalate dehydratase large subunit: leuC; 3-isopropylmalate/(R)-2-methylmalate dehydratase small subunit: leuD.
(4) D-erythro-3-Methylmalate <=> 2-Oxobutanoate. 2-Oxobutanoate + CO2 + NADH + H+ <=> D-erythro-3-Methylmalate + NAD+ (R00994, EC 1.1.1.85). Catalysed by 3-isopropylmalate dehydrogenase: leuB (EXN22_19620).

Further reactions
- Pyruvate => (S)-2-Acetolactate. (S)-2-Acetolactate + CO2 <=> 2 Pyruvate (R00226, EC 2.2.1.6). Catalysed by acetolactate synthase I/II/III large subunit: EXN22_08375, EXN22_22150, EXN22_23660; acetolactate synthase I/III small subunit: ilvN (EXN22_23655).
- Itaconate <=> Itaconyl-CoA. ATP + Itaconate + CoA <=> ADP + Orthophosphate + Itaconyl-CoA (R02404, EC 6.2.1.5). Catalysed by succinyl-CoA synthetase alpha subunit: sucD (EXN22_10000); succinyl-CoA synthetase beta subunit: EXN22_09995.
